Phosphatidylethanolamine biosynthesis in Thermosinus thermophiluss DSM 23256

Class: Phospholipid metabolism. Proteins placed by automatic annotation (unreviewed entries).

Sub-pathway: phosphatidylethanolamine from CDP-diacylglycerol
Step 2 of 2: phosphatidylserine decarboxylase (EC 4.1.1.65). Genes: psd (SAMN05660235_02645, A0A1G7NPB2)
  a 1,2-diacyl-sn-glycero-3-phospho-L-serine + H(+) = a 1,2-diacyl-sn-glycero-3-phosphoethanolamine + CO2 [RHEA:20828]
